One subsystem of EMBL GEMs Acinetobacter larvae BRTC 1, a genome-scale metabolic model of Acinetobacter larvae BRTC 1: 4 reactions and 4 genes.
The model file names no subsystems; reactions are grouped by the subsystem or pathway that their identifiers have in BiGG, VMH, KEGG or MetaCyc, so a group may be only a fragment of its pathway.

- Nicotinamide adenine dinucleotide + R R 2 3 Butanediol <=> H+ + Nicotinamide adenine dinucleotide - reduced + R Acetoin in the cytosol. R R  butanediol dehydrogenase (EC 1.1.1.4), encoded by WP_067553774.1.
- Nicotinamide adenine dinucleotide + R Acetoin => H+ + Nicotinamide adenine dinucleotide - reduced + Diacetyl in the cytosol. Acetoin dehydrogenase (EC 1.1.1.303), encoded by WP_067551251.1.
- Nicotinamide adenine dinucleotide phosphate + R Acetoin => H+ + Nicotinamide adenine dinucleotide phosphate - reduced + Diacetyl in the cytosol. Acetoin dehydrogenase, encoded by WP_067551251.1.
- CO2 + H2O <=> H+ + Bicarbonate in the cytosol. HCO3 equilibration reaction (EC 4.2.1.1), encoded by WP_067556740.1 or WP_081408737.1 (can also be spontaneous).

Genes: WP_067551251.1, WP_067553774.1, WP_067556740.1, WP_081408737.1

Subsystem: Butanoate metabolism